Zpz_sc02914.1.g00050.1.am.mkhc targets (part 1 of 3)
Zoysia pacifica, PlantRegMap

Genes with the motif in their promoter (1905):
Zpz_sc00001.1.g00180.1.sm.mkhc Zpz_sc00001.1.g01110.1.am.mk Zpz_sc00001.1.g01990.1.sm.mk Zpz_sc00001.1.g03100.1.am.mk Zpz_sc00001.1.g03180.1.am.mk Zpz_sc00001.1.g03400.1.am.mk Zpz_sc00002.1.g00200.1.es.mkhc Zpz_sc00002.1.g00520.1.am.mk Zpz_sc00002.1.g00650.1.sm.mk Zpz_sc00002.1.g00730.1.am.mk Zpz_sc00002.1.g01440.1.am.mk Zpz_sc00002.1.g01750.1.am.mk Zpz_sc00003.1.g00830.1.sm.mk Zpz_sc00004.1.g00270.1.am.mkhc Zpz_sc00004.1.g00440.1.am.mk Zpz_sc00004.1.g01460.1.am.mk Zpz_sc00005.1.g00100.1.am.mkhc Zpz_sc00006.1.g00210.1.am.mkhc Zpz_sc00006.1.g00400.1.am.mk Zpz_sc00007.1.g00530.1.sm.mk Zpz_sc00007.1.g00910.1.sm.mk Zpz_sc00007.1.g00930.1.sm.mk Zpz_sc00007.1.g01150.1.sm.mk Zpz_sc00008.1.g00700.1.am.mkhc Zpz_sc00008.1.g01220.1.sm.mk
Zpz_sc00008.1.g01430.1.sm.mkhc Zpz_sc00009.1.g00100.1.sm.mk Zpz_sc00009.1.g00270.1.am.mk Zpz_sc00009.1.g00280.1.am.mk Zpz_sc00011.1.g00100.1.am.mk Zpz_sc00011.1.g00170.1.am.mk Zpz_sc00011.1.g00230.1.am.mk Zpz_sc00011.1.g00370.1.sm.mkhc Zpz_sc00012.1.g00600.1.am.mk Zpz_sc00013.1.g00320.1.am.mk Zpz_sc00013.1.g00570.1.am.mk Zpz_sc00013.1.g00940.1.am.mk Zpz_sc00014.1.g00440.1.sm.mkhc Zpz_sc00015.1.g00060.1.sm.mkhc Zpz_sc00015.1.g00170.1.am.mk Zpz_sc00015.1.g01040.1.am.mk Zpz_sc00016.1.g00150.1.sm.mk Zpz_sc00016.1.g00290.1.sm.mkhc Zpz_sc00016.1.g00870.1.sm.mkhc Zpz_sc00016.1.g00940.1.sm.mkhc Zpz_sc00016.1.g00960.1.am.mk Zpz_sc00016.1.g01110.1.sm.mk Zpz_sc00016.1.g01290.1.sm.mkhc Zpz_sc00016.1.g01550.1.am.mk Zpz_sc00017.1.g00150.1.sm.mkhc
Zpz_sc00017.1.g00950.1.am.mk Zpz_sc00017.1.g00960.1.am.mk Zpz_sc00017.1.g01510.1.am.mk Zpz_sc00018.1.g00100.1.am.mk Zpz_sc00018.1.g00470.1.am.mk Zpz_sc00020.1.g00200.1.sm.mkhc Zpz_sc00020.1.g00430.1.am.mk Zpz_sc00020.1.g00510.1.am.mk Zpz_sc00020.1.g00570.1.sm.mkhc Zpz_sc00021.1.g00510.1.sm.mk Zpz_sc00022.1.g00490.1.am.mk Zpz_sc00022.1.g00840.1.am.mk Zpz_sc00022.1.g00890.1.am.mk Zpz_sc00023.1.g00030.1.sm.mk Zpz_sc00024.1.g00060.1.am.mk Zpz_sc00024.1.g00660.1.am.mk Zpz_sc00025.1.g00260.1.sm.mkhc Zpz_sc00026.1.g00050.1.am.mk Zpz_sc00026.1.g01060.1.am.mk Zpz_sc00027.1.g00260.1.sm.mkhc Zpz_sc00027.1.g00640.1.sm.mk Zpz_sc00027.1.g01000.1.am.mk Zpz_sc00028.1.g00210.1.am.mk Zpz_sc00028.1.g00240.1.am.mk Zpz_sc00029.1.g00200.1.am.mk
Zpz_sc00029.1.g00370.1.sm.mkhc Zpz_sc00029.1.g00410.1.sm.mkhc Zpz_sc00029.1.g00440.1.sm.mkhc Zpz_sc00029.1.g00800.1.am.mk Zpz_sc00029.1.g00830.1.sm.mk Zpz_sc00029.1.g00870.1.am.mk Zpz_sc00030.1.g00370.1.sm.mk Zpz_sc00030.1.g00740.1.am.mk Zpz_sc00030.1.g01010.1.am.mk Zpz_sc00031.1.g00070.1.sm.mk Zpz_sc00031.1.g00320.1.sm.mk Zpz_sc00031.1.g00680.1.am.mk Zpz_sc00031.1.g00890.1.am.mk Zpz_sc00031.1.g00980.1.am.mk Zpz_sc00032.1.g00020.1.am.mk Zpz_sc00032.1.g00030.1.es.mkhc Zpz_sc00032.1.g00070.1.sm.mkhc Zpz_sc00032.1.g00660.1.am.mk Zpz_sc00033.1.g00690.1.sm.mk Zpz_sc00033.1.g00750.1.am.mk Zpz_sc00034.1.g00070.1.am.mk Zpz_sc00034.1.g00380.1.am.mk Zpz_sc00034.1.g00570.1.am.mk Zpz_sc00034.1.g00650.1.sm.mkhc Zpz_sc00034.1.g00660.1.am.mk
Zpz_sc00034.1.g00810.1.am.mk Zpz_sc00034.1.g00840.1.es.mkhc Zpz_sc00035.1.g00010.1.am.mk Zpz_sc00035.1.g00140.1.am.mk Zpz_sc00035.1.g00370.1.sm.mkhc Zpz_sc00036.1.g00590.1.am.mk Zpz_sc00037.1.g00090.1.am.mk Zpz_sc00038.1.g00210.1.am.mk Zpz_sc00039.1.g00610.1.am.mk Zpz_sc00040.1.g00060.1.am.mk Zpz_sc00040.1.g00370.1.sm.mkhc Zpz_sc00041.1.g00180.1.sm.mkhc Zpz_sc00041.1.g00310.1.am.mk Zpz_sc00041.1.g00430.1.sm.mkhc Zpz_sc00042.1.g00180.1.am.mk Zpz_sc00042.1.g00220.1.am.mk Zpz_sc00043.1.g00540.1.am.mk Zpz_sc00045.1.g00210.1.sm.mk Zpz_sc00045.1.g00270.1.am.mk Zpz_sc00045.1.g00520.1.sm.mkhc Zpz_sc00045.1.g00670.1.am.mk Zpz_sc00045.1.g00710.1.sm.mkhc Zpz_sc00045.1.g00740.1.am.mk Zpz_sc00046.1.g00220.1.sm.mk Zpz_sc00046.1.g00230.1.sm.mk
Zpz_sc00046.1.g00580.1.sm.mkhc Zpz_sc00046.1.g00840.1.am.mk Zpz_sc00047.1.g00230.1.sm.mkhc Zpz_sc00047.1.g00350.1.sm.mkhc Zpz_sc00047.1.g00390.1.am.mk Zpz_sc00047.1.g00540.1.am.mk Zpz_sc00048.1.g00070.1.sm.mkhc Zpz_sc00048.1.g00350.1.sm.mk Zpz_sc00048.1.g00480.1.sm.mkhc Zpz_sc00049.1.g00100.1.sm.mkhc Zpz_sc00051.1.g00010.1.am.mk Zpz_sc00051.1.g00100.1.sm.mk Zpz_sc00053.1.g00360.1.sm.mkhc Zpz_sc00053.1.g00500.1.sm.mk Zpz_sc00054.1.g00130.1.sm.mkhc Zpz_sc00054.1.g00350.1.am.mk Zpz_sc00055.1.g00020.1.am.mkhc Zpz_sc00055.1.g00030.1.es.mkhc Zpz_sc00055.1.g00460.1.am.mk Zpz_sc00055.1.g00470.1.sm.mkhc Zpz_sc00055.1.g00580.1.am.mk Zpz_sc00056.1.g00280.1.am.mk Zpz_sc00057.1.g00140.1.am.mk Zpz_sc00057.1.g00440.1.sm.mkhc Zpz_sc00058.1.g00650.1.sm.mk
Zpz_sc00058.1.g00830.1.sm.mkhc Zpz_sc00058.1.g00870.1.sm.mkhc Zpz_sc00060.1.g00310.1.am.mkhc Zpz_sc00060.1.g00320.1.am.mk Zpz_sc00060.1.g00390.1.am.mk Zpz_sc00060.1.g00400.1.am.mk Zpz_sc00061.1.g00350.1.am.mk Zpz_sc00062.1.g00310.1.am.mk Zpz_sc00063.1.g00020.1.am.mk Zpz_sc00063.1.g00210.1.am.mk Zpz_sc00063.1.g00220.1.am.mk Zpz_sc00063.1.g00330.1.am.mk Zpz_sc00064.1.g00270.1.sm.mkhc Zpz_sc00065.1.g00120.1.sm.mkhc Zpz_sc00067.1.g00300.1.sm.mkhc Zpz_sc00069.1.g00590.1.sm.mk Zpz_sc00071.1.g00130.1.am.mk Zpz_sc00072.1.g00300.1.am.mk Zpz_sc00072.1.g00310.1.am.mk Zpz_sc00072.1.g00390.1.am.mk Zpz_sc00072.1.g00400.1.am.mkhc Zpz_sc00073.1.g00080.1.am.mk Zpz_sc00073.1.g00290.1.am.mkhc Zpz_sc00074.1.g00020.1.sm.mk Zpz_sc00074.1.g00430.1.sm.mk
Zpz_sc00074.1.g00670.1.sm.mk Zpz_sc00075.1.g00140.1.am.mk Zpz_sc00076.1.g00030.1.sm.mk Zpz_sc00076.1.g00060.1.am.mk Zpz_sc00077.1.g00270.1.sm.mkhc Zpz_sc00077.1.g00420.1.am.mk Zpz_sc00079.1.g00130.1.sm.mk Zpz_sc00079.1.g00640.1.am.mk Zpz_sc00080.1.g00140.1.am.mk Zpz_sc00080.1.g00200.1.sm.mk Zpz_sc00080.1.g00210.1.sm.mkhc Zpz_sc00081.1.g00170.1.sm.mk Zpz_sc00083.1.g00270.1.sm.mk Zpz_sc00083.1.g00300.1.am.mk Zpz_sc00086.1.g00260.1.am.mk Zpz_sc00086.1.g00320.1.sm.mk Zpz_sc00086.1.g00400.1.sm.mk Zpz_sc00087.1.g00380.1.am.mk Zpz_sc00088.1.g00090.1.am.mk Zpz_sc00088.1.g00100.1.am.mk Zpz_sc00088.1.g00110.1.am.mk Zpz_sc00088.1.g00370.1.am.mk Zpz_sc00091.1.g00270.1.sm.mkhc Zpz_sc00091.1.g00280.1.sm.mk Zpz_sc00091.1.g00640.1.am.mk
Zpz_sc00091.1.g00710.1.sm.mkhc Zpz_sc00091.1.g00760.1.am.mk Zpz_sc00092.1.g00020.1.am.mk Zpz_sc00092.1.g00110.1.sm.mkhc Zpz_sc00092.1.g00160.1.sm.mkhc Zpz_sc00094.1.g00300.1.am.mk Zpz_sc00095.1.g00120.1.am.mk Zpz_sc00095.1.g00220.1.am.mk Zpz_sc00095.1.g00330.1.sm.mkhc Zpz_sc00095.1.g00340.1.am.mk Zpz_sc00095.1.g00400.1.am.mk Zpz_sc00095.1.g00430.1.sm.mkhc Zpz_sc00096.1.g00180.1.sm.mk Zpz_sc00096.1.g00500.1.sm.mkhc Zpz_sc00097.1.g00310.1.am.mk Zpz_sc00097.1.g00320.1.am.mk Zpz_sc00097.1.g00540.1.sm.mkhc Zpz_sc00098.1.g00190.1.am.mk Zpz_sc00100.1.g00140.1.sm.mk Zpz_sc00101.1.g00170.1.sm.mk Zpz_sc00101.1.g00240.1.am.mk Zpz_sc00102.1.g00080.1.am.mk Zpz_sc00102.1.g00170.1.sm.mkhc Zpz_sc00103.1.g00230.1.sm.mkhc Zpz_sc00104.1.g00030.1.sm.mkhc
Zpz_sc00104.1.g00180.1.sm.mkhc Zpz_sc00104.1.g00190.1.sm.mkhc Zpz_sc00104.1.g00360.1.sm.mkhc Zpz_sc00104.1.g00550.1.am.mk Zpz_sc00106.1.g00150.1.am.mk Zpz_sc00107.1.g00510.1.sm.mk Zpz_sc00108.1.g00140.1.am.mk Zpz_sc00108.1.g00440.1.am.mk Zpz_sc00108.1.g00490.1.am.mk Zpz_sc00109.1.g00570.1.sm.mkhc Zpz_sc00109.1.g00580.1.am.mkhc Zpz_sc00109.1.g00700.1.am.mk Zpz_sc00111.1.g00380.1.am.mk Zpz_sc00113.1.g00370.1.sm.mkhc Zpz_sc00113.1.g00570.1.sm.mkhc Zpz_sc00115.1.g00610.1.am.mk Zpz_sc00117.1.g00430.1.am.mk Zpz_sc00119.1.g00340.1.am.mk Zpz_sc00119.1.g00550.1.am.mk Zpz_sc00119.1.g00560.1.am.mk Zpz_sc00120.1.g00530.1.sm.mk Zpz_sc00121.1.g00160.1.sm.mk Zpz_sc00121.1.g00420.1.sm.mk Zpz_sc00121.1.g00430.1.sm.mkhc Zpz_sc00121.1.g00440.1.sm.mk
Zpz_sc00123.1.g00230.1.am.mk Zpz_sc00123.1.g00250.1.am.mk Zpz_sc00124.1.g00160.1.sm.mkhc Zpz_sc00124.1.g00700.1.es.mkhc Zpz_sc00125.1.g00330.1.am.mk Zpz_sc00126.1.g00250.1.sm.mk Zpz_sc00127.1.g00200.1.sm.mkhc Zpz_sc00129.1.g00130.1.am.mk Zpz_sc00129.1.g00260.1.am.mk Zpz_sc00130.1.g00230.1.am.mk Zpz_sc00132.1.g00230.1.sm.mkhc Zpz_sc00132.1.g00240.1.am.mk Zpz_sc00134.1.g00090.1.am.mk Zpz_sc00134.1.g00250.1.am.mk Zpz_sc00134.1.g00350.1.am.mk Zpz_sc00134.1.g00560.1.am.mk Zpz_sc00139.1.g00050.1.sm.mk Zpz_sc00139.1.g00080.1.am.mk Zpz_sc00139.1.g00290.1.sm.mk Zpz_sc00140.1.g00020.1.am.mk Zpz_sc00140.1.g00380.1.am.mkhc Zpz_sc00140.1.g00470.1.sm.mkhc Zpz_sc00140.1.g00480.1.am.mk Zpz_sc00141.1.g00180.1.am.mk Zpz_sc00141.1.g00220.1.am.mk
Zpz_sc00141.1.g00390.1.am.mk Zpz_sc00141.1.g00400.1.am.mk Zpz_sc00141.1.g00470.1.am.mk Zpz_sc00142.1.g00200.1.am.mk Zpz_sc00142.1.g00480.1.am.mk Zpz_sc00143.1.g00080.1.am.mkhc Zpz_sc00144.1.g00040.1.sm.mkhc Zpz_sc00144.1.g00050.1.am.mk Zpz_sc00144.1.g00170.1.am.mk Zpz_sc00144.1.g00190.1.am.mkhc Zpz_sc00146.1.g00150.1.sm.mkhc Zpz_sc00146.1.g00290.1.am.mk Zpz_sc00146.1.g00470.1.am.mk Zpz_sc00147.1.g00160.1.am.mk Zpz_sc00148.1.g00680.1.sm.mk Zpz_sc00149.1.g00030.1.sm.mk Zpz_sc00149.1.g00510.1.am.mk Zpz_sc00149.1.g00570.1.sm.mkhc Zpz_sc00150.1.g00070.1.am.mkhc Zpz_sc00150.1.g00420.1.sm.mkhc Zpz_sc00151.1.g00040.1.am.mk Zpz_sc00151.1.g00410.1.sm.mk Zpz_sc00152.1.g00230.1.am.mk Zpz_sc00153.1.g00100.1.am.mk Zpz_sc00154.1.g00240.1.am.mk
Zpz_sc00155.1.g00140.1.sm.mk Zpz_sc00155.1.g00540.1.am.mk Zpz_sc00156.1.g00010.1.sm.mk Zpz_sc00157.1.g00180.1.sm.mk Zpz_sc00159.1.g00110.1.sm.mk Zpz_sc00161.1.g00280.1.am.mk Zpz_sc00161.1.g00460.1.sm.mkhc Zpz_sc00161.1.g00620.1.am.mk Zpz_sc00162.1.g00170.1.am.mk Zpz_sc00165.1.g00110.1.sm.mkhc Zpz_sc00166.1.g00180.1.am.mk Zpz_sc00166.1.g00410.1.am.mk Zpz_sc00167.1.g00010.1.am.mk Zpz_sc00167.1.g00210.1.am.mk Zpz_sc00167.1.g00300.1.am.mk Zpz_sc00168.1.g00390.1.sm.mkhc Zpz_sc00168.1.g00400.1.sm.mkhc Zpz_sc00168.1.g00410.1.am.mk Zpz_sc00169.1.g00440.1.am.mk Zpz_sc00170.1.g00090.1.am.mk Zpz_sc00171.1.g00100.1.sm.mkhc Zpz_sc00171.1.g00460.1.am.mk Zpz_sc00172.1.g00040.1.am.mk Zpz_sc00172.1.g00370.1.sm.mk Zpz_sc00174.1.g00030.1.am.mk
Zpz_sc00174.1.g00270.1.am.mk Zpz_sc00174.1.g00590.1.am.mkhc Zpz_sc00175.1.g00280.1.sm.mk Zpz_sc00176.1.g00100.1.sm.mk Zpz_sc00177.1.g00230.1.sm.mk Zpz_sc00179.1.g00050.1.sm.mk Zpz_sc00181.1.g00070.1.am.mk Zpz_sc00181.1.g00570.1.am.mk Zpz_sc00182.1.g00020.1.am.mk Zpz_sc00183.1.g00220.1.sm.mkhc Zpz_sc00183.1.g00270.1.am.mkhc Zpz_sc00186.1.g00200.1.sm.mkhc Zpz_sc00187.1.g00490.1.sm.mkhc Zpz_sc00188.1.g00490.1.am.mk Zpz_sc00189.1.g00040.1.sm.mkhc Zpz_sc00189.1.g00050.1.am.mk Zpz_sc00190.1.g00280.1.sm.mkhc Zpz_sc00193.1.g00040.1.am.mk Zpz_sc00193.1.g00090.1.sm.mk Zpz_sc00194.1.g00060.1.am.mk Zpz_sc00194.1.g00080.1.sm.mk Zpz_sc00194.1.g00220.1.am.mk Zpz_sc00194.1.g00560.1.sm.mk Zpz_sc00196.1.g00250.1.sm.mk Zpz_sc00197.1.g00410.1.sm.mk
Zpz_sc00198.1.g00100.1.sm.mk Zpz_sc00198.1.g00170.1.am.mk Zpz_sc00199.1.g00160.1.sm.mk Zpz_sc00200.1.g00100.1.sm.mk Zpz_sc00200.1.g00320.1.sm.mkhc Zpz_sc00200.1.g00370.1.am.mk Zpz_sc00200.1.g00510.1.am.mk Zpz_sc00201.1.g00020.1.sm.mkhc Zpz_sc00201.1.g00080.1.am.mk Zpz_sc00202.1.g00110.1.am.mk Zpz_sc00203.1.g00040.1.am.mk Zpz_sc00206.1.g00280.1.am.mk Zpz_sc00207.1.g00060.1.sm.mkhc Zpz_sc00208.1.g00130.1.sm.mk Zpz_sc00209.1.g00020.1.am.mk Zpz_sc00209.1.g00440.1.sm.mkhc Zpz_sc00209.1.g00480.1.am.mk Zpz_sc00210.1.g00010.1.sm.mk Zpz_sc00210.1.g00020.1.am.mk Zpz_sc00210.1.g00040.1.sm.mk Zpz_sc00210.1.g00050.1.am.mk Zpz_sc00210.1.g00300.1.am.mk Zpz_sc00212.1.g00210.1.am.mk Zpz_sc00217.1.g00280.1.am.mk Zpz_sc00218.1.g00240.1.am.mk
Zpz_sc00220.1.g00190.1.sm.mk Zpz_sc00220.1.g00300.1.am.mk Zpz_sc00221.1.g00010.1.am.mk Zpz_sc00221.1.g00060.1.sm.mk Zpz_sc00225.1.g00120.1.sm.mkhc Zpz_sc00226.1.g00060.1.am.mk Zpz_sc00226.1.g00120.1.sm.mk Zpz_sc00227.1.g00140.1.am.mk Zpz_sc00228.1.g00200.1.sm.mkhc Zpz_sc00228.1.g00270.1.am.mk Zpz_sc00229.1.g00180.1.am.mk Zpz_sc00231.1.g00080.1.am.mk Zpz_sc00232.1.g00090.1.sm.mk Zpz_sc00232.1.g00230.1.am.mk Zpz_sc00235.1.g00170.1.am.mk Zpz_sc00235.1.g00180.1.am.mk Zpz_sc00235.1.g00360.1.sm.mk Zpz_sc00235.1.g00570.1.sm.mk Zpz_sc00236.1.g00320.1.sm.mkhc Zpz_sc00237.1.g00080.1.am.mk Zpz_sc00238.1.g00470.1.am.mk Zpz_sc00241.1.g00300.1.am.mk Zpz_sc00242.1.g00240.1.am.mkhc Zpz_sc00242.1.g00430.1.am.mk Zpz_sc00243.1.g00340.1.sm.mk
Zpz_sc00244.1.g00010.1.am.mk Zpz_sc00244.1.g00130.1.am.mk Zpz_sc00244.1.g00180.1.am.mk Zpz_sc00244.1.g00290.1.am.mk Zpz_sc00244.1.g00300.1.am.mk Zpz_sc00245.1.g00200.1.sm.mk Zpz_sc00246.1.g00280.1.am.mk Zpz_sc00248.1.g00100.1.am.mk Zpz_sc00250.1.g00050.1.am.mk Zpz_sc00251.1.g00300.1.am.mk Zpz_sc00251.1.g00340.1.sm.mk Zpz_sc00253.1.g00110.1.am.mk Zpz_sc00255.1.g00140.1.am.mk Zpz_sc00258.1.g00490.1.sm.mk Zpz_sc00259.1.g00290.1.am.mk Zpz_sc00261.1.g00180.1.am.mk Zpz_sc00261.1.g00380.1.sm.mkhc Zpz_sc00266.1.g00110.1.am.mk Zpz_sc00266.1.g00410.1.sm.mkhc Zpz_sc00267.1.g00130.1.am.mk Zpz_sc00267.1.g00260.1.sm.mkhc Zpz_sc00267.1.g00390.1.sm.mkhc Zpz_sc00268.1.g00040.1.am.mkhc Zpz_sc00268.1.g00310.1.sm.mk Zpz_sc00269.1.g00030.1.am.mk
Zpz_sc00269.1.g00040.1.am.mkhc Zpz_sc00269.1.g00130.1.sm.mk Zpz_sc00270.1.g00010.1.sm.mkhc Zpz_sc00270.1.g00060.1.am.mk Zpz_sc00271.1.g00180.1.am.mk Zpz_sc00272.1.g00010.1.am.mk Zpz_sc00272.1.g00100.1.am.mk Zpz_sc00273.1.g00100.1.am.mk Zpz_sc00274.1.g00090.1.am.mk Zpz_sc00275.1.g00210.1.sm.mkhc Zpz_sc00277.1.g00100.1.sm.mkhc Zpz_sc00277.1.g00440.1.am.mk Zpz_sc00278.1.g00210.1.sm.mk Zpz_sc00278.1.g00370.1.am.mk Zpz_sc00279.1.g00400.1.am.mk Zpz_sc00280.1.g00100.1.am.mk Zpz_sc00281.1.g00440.1.am.mk Zpz_sc00283.1.g00240.1.sm.mk Zpz_sc00284.1.g00010.1.am.mk Zpz_sc00285.1.g00090.1.am.mk Zpz_sc00287.1.g00110.1.am.mk Zpz_sc00287.1.g00190.1.sm.mk Zpz_sc00288.1.g00030.1.am.mk Zpz_sc00289.1.g00250.1.am.mk Zpz_sc00289.1.g00330.1.sm.mk
Zpz_sc00290.1.g00100.1.am.mk Zpz_sc00290.1.g00170.1.sm.mkhc Zpz_sc00291.1.g00270.1.am.mk Zpz_sc00292.1.g00160.1.sm.mkhc Zpz_sc00293.1.g00130.1.am.mk Zpz_sc00294.1.g00220.1.am.mk Zpz_sc00294.1.g00280.1.am.mk Zpz_sc00298.1.g00110.1.am.mk Zpz_sc00300.1.g00290.1.am.mk Zpz_sc00300.1.g00300.1.am.mk Zpz_sc00301.1.g00080.1.am.mkhc Zpz_sc00301.1.g00450.1.sm.mkhc Zpz_sc00302.1.g00170.1.am.mk Zpz_sc00303.1.g00050.1.am.mkhc Zpz_sc00304.1.g00040.1.am.mk Zpz_sc00306.1.g00220.1.am.mk Zpz_sc00307.1.g00230.1.am.mk Zpz_sc00312.1.g00360.1.am.mk Zpz_sc00315.1.g00090.1.am.mk Zpz_sc00315.1.g00200.1.am.mkhc Zpz_sc00315.1.g00270.1.sm.mkhc Zpz_sc00315.1.g00340.1.sm.mk Zpz_sc00316.1.g00340.1.am.mk Zpz_sc00317.1.g00040.1.am.mk Zpz_sc00317.1.g00120.1.am.mk
Zpz_sc00318.1.g00330.1.am.mkhc Zpz_sc00321.1.g00070.1.sm.mk Zpz_sc00322.1.g00460.1.am.mkhc Zpz_sc00323.1.g00110.1.sm.mkhc Zpz_sc00324.1.g00130.1.sm.mk Zpz_sc00327.1.g00160.1.am.mk Zpz_sc00331.1.g00010.1.am.mk Zpz_sc00333.1.g00100.1.sm.mk Zpz_sc00334.1.g00090.1.am.mkhc Zpz_sc00338.1.g00170.1.sm.mkhc Zpz_sc00341.1.g00140.1.am.mkhc Zpz_sc00341.1.g00160.1.am.mk Zpz_sc00341.1.g00220.1.sm.mk Zpz_sc00341.1.g00310.1.am.mk Zpz_sc00341.1.g00330.1.am.mk Zpz_sc00341.1.g00340.1.am.mk Zpz_sc00342.1.g00050.1.sm.mk Zpz_sc00342.1.g00060.1.am.mk Zpz_sc00342.1.g00080.1.sm.mk Zpz_sc00344.1.g00340.1.sm.mk Zpz_sc00346.1.g00040.1.am.mk Zpz_sc00347.1.g00220.1.am.mk Zpz_sc00353.1.g00120.1.am.mk Zpz_sc00354.1.g00040.1.es.mkhc Zpz_sc00356.1.g00130.1.sm.mk
Zpz_sc00357.1.g00040.1.am.mk Zpz_sc00358.1.g00010.1.am.mk Zpz_sc00360.1.g00320.1.am.mk Zpz_sc00361.1.g00300.1.am.mk Zpz_sc00361.1.g00390.1.am.mkhc Zpz_sc00362.1.g00150.1.sm.mk Zpz_sc00362.1.g00170.1.am.mk Zpz_sc00363.1.g00320.1.am.mk Zpz_sc00363.1.g00330.1.sm.mk Zpz_sc00363.1.g00400.1.am.mkhc Zpz_sc00365.1.g00220.1.am.mkhc Zpz_sc00368.1.g00100.1.am.mkhc Zpz_sc00370.1.g00030.1.sm.mk Zpz_sc00370.1.g00050.1.am.mk Zpz_sc00370.1.g00140.1.sm.mkhc Zpz_sc00370.1.g00370.1.sm.mkhc Zpz_sc00372.1.g00300.1.am.mk Zpz_sc00372.1.g00330.1.sm.mk Zpz_sc00373.1.g00340.1.sm.mkhc Zpz_sc00374.1.g00060.1.sm.mkhc Zpz_sc00375.1.g00450.1.sm.mk Zpz_sc00376.1.g00070.1.sm.mk Zpz_sc00379.1.g00080.1.sm.mkhc Zpz_sc00379.1.g00320.1.am.mk Zpz_sc00379.1.g00330.1.am.mk
Zpz_sc00383.1.g00050.1.am.mk Zpz_sc00383.1.g00090.1.am.mk Zpz_sc00384.1.g00050.1.sm.mk Zpz_sc00385.1.g00170.1.am.mk Zpz_sc00391.1.g00050.1.sm.mk Zpz_sc00392.1.g00120.1.am.mk Zpz_sc00393.1.g00130.1.sm.mk Zpz_sc00393.1.g00140.1.am.mkhc Zpz_sc00395.1.g00090.1.am.mk Zpz_sc00395.1.g00100.1.sm.mkhc Zpz_sc00395.1.g00130.1.am.mk Zpz_sc00397.1.g00060.1.sm.mk Zpz_sc00397.1.g00080.1.sm.mk Zpz_sc00399.1.g00110.1.am.mk Zpz_sc00399.1.g00170.1.am.mk Zpz_sc00399.1.g00280.1.am.mk Zpz_sc00400.1.g00130.1.sm.mkhc Zpz_sc00400.1.g00140.1.sm.mk Zpz_sc00403.1.g00370.1.am.mk Zpz_sc00404.1.g00040.1.sm.mkhc Zpz_sc00404.1.g00080.1.sm.mkhc Zpz_sc00404.1.g00190.1.am.mk Zpz_sc00406.1.g00060.1.sm.mk Zpz_sc00408.1.g00180.1.am.mk Zpz_sc00409.1.g00060.1.am.mk
Zpz_sc00410.1.g00030.1.sm.mk Zpz_sc00410.1.g00230.1.sm.mk Zpz_sc00411.1.g00130.1.am.mk Zpz_sc00413.1.g00150.1.am.mk Zpz_sc00413.1.g00160.1.sm.mkhc Zpz_sc00418.1.g00010.1.am.mk Zpz_sc00418.1.g00030.1.am.mk Zpz_sc00418.1.g00240.1.am.mkhc Zpz_sc00419.1.g00040.1.sm.mk Zpz_sc00419.1.g00200.1.am.mk Zpz_sc00421.1.g00050.1.am.mk Zpz_sc00422.1.g00370.1.sm.mk Zpz_sc00423.1.g00200.1.am.mk Zpz_sc00424.1.g00080.1.am.mk Zpz_sc00424.1.g00090.1.sm.mk Zpz_sc00425.1.g00080.1.sm.mk Zpz_sc00426.1.g00040.1.sm.mkhc Zpz_sc00426.1.g00310.1.am.mk Zpz_sc00427.1.g00070.1.sm.mk Zpz_sc00434.1.g00380.1.am.mk Zpz_sc00435.1.g00050.1.sm.mkhc Zpz_sc00435.1.g00500.1.sm.mkhc Zpz_sc00437.1.g00150.1.am.mk Zpz_sc00438.1.g00040.1.am.mkhc Zpz_sc00438.1.g00170.1.sm.mkhc
Zpz_sc00438.1.g00220.1.am.mk Zpz_sc00438.1.g00300.1.am.mk Zpz_sc00439.1.g00130.1.am.mk Zpz_sc00440.1.g00070.1.am.mk Zpz_sc00440.1.g00240.1.am.mk Zpz_sc00441.1.g00110.1.am.mk Zpz_sc00442.1.g00080.1.sm.mk Zpz_sc00443.1.g00100.1.sm.mkhc Zpz_sc00448.1.g00280.1.am.mk Zpz_sc00450.1.g00020.1.sm.mk Zpz_sc00451.1.g00010.1.am.mk Zpz_sc00452.1.g00170.1.sm.mkhc Zpz_sc00453.1.g00270.1.am.mk Zpz_sc00453.1.g00350.1.am.mk Zpz_sc00454.1.g00010.1.am.mk Zpz_sc00459.1.g00010.1.am.mk Zpz_sc00459.1.g00090.1.sm.mkhc Zpz_sc00460.1.g00200.1.sm.mk Zpz_sc00462.1.g00010.1.am.mk Zpz_sc00465.1.g00280.1.am.mk Zpz_sc00466.1.g00250.1.am.mk Zpz_sc00466.1.g00350.1.am.mk Zpz_sc00470.1.g00060.1.am.mk Zpz_sc00475.1.g00020.1.am.mk Zpz_sc00475.1.g00340.1.sm.mk
Zpz_sc00476.1.g00390.1.am.mk Zpz_sc00480.1.g00130.1.am.mk Zpz_sc00480.1.g00210.1.am.mk Zpz_sc00482.1.g00190.1.am.mkhc Zpz_sc00482.1.g00200.1.am.mk Zpz_sc00483.1.g00250.1.am.mk Zpz_sc00483.1.g00260.1.am.mkhc Zpz_sc00485.1.g00140.1.am.mk Zpz_sc00485.1.g00230.1.es.mkhc Zpz_sc00491.1.g00240.1.am.mk Zpz_sc00492.1.g00120.1.am.mk Zpz_sc00493.1.g00080.1.am.mk Zpz_sc00494.1.g00010.1.sm.mk Zpz_sc00496.1.g00100.1.am.mk Zpz_sc00496.1.g00110.1.am.mk Zpz_sc00496.1.g00220.1.sm.mkhc Zpz_sc00497.1.g00160.1.am.mk Zpz_sc00499.1.g00220.1.am.mk Zpz_sc00502.1.g00070.1.am.mk Zpz_sc00504.1.g00020.1.sm.mkhc Zpz_sc00505.1.g00060.1.am.mk Zpz_sc00506.1.g00160.1.sm.mkhc Zpz_sc00508.1.g00020.1.sm.mk Zpz_sc00509.1.g00050.1.am.mk Zpz_sc00509.1.g00210.1.sm.mk
Zpz_sc00512.1.g00080.1.am.mk Zpz_sc00512.1.g00210.1.am.mk Zpz_sc00514.1.g00160.1.sm.mk Zpz_sc00514.1.g00170.1.am.mk Zpz_sc00515.1.g00110.1.am.mk Zpz_sc00516.1.g00140.1.am.mk Zpz_sc00516.1.g00180.1.am.mk Zpz_sc00520.1.g00060.1.am.mk Zpz_sc00520.1.g00070.1.am.mk Zpz_sc00523.1.g00130.1.am.mk Zpz_sc00523.1.g00180.1.sm.mk Zpz_sc00524.1.g00020.1.am.mk Zpz_sc00525.1.g00020.1.sm.mkhc Zpz_sc00527.1.g00250.1.am.mk Zpz_sc00529.1.g00120.1.am.mkhc Zpz_sc00531.1.g00050.1.sm.mk Zpz_sc00534.1.g00130.1.am.mk Zpz_sc00535.1.g00320.1.am.mkhc Zpz_sc00535.1.g00330.1.am.mk Zpz_sc00538.1.g00060.1.am.mk Zpz_sc00539.1.g00260.1.sm.mk Zpz_sc00543.1.g00250.1.am.mk Zpz_sc00543.1.g00260.1.am.mk Zpz_sc00543.1.g00300.1.am.mk Zpz_sc00544.1.g00070.1.am.mk
